MapMan bin: RNA processing > RNA modification > mRNA methylation > N6-methylated AMP degradation > N6-methylated-AMP deaminase (MAPDA/ADAL)
Species: Asparagus officinalis
Database: MapMan bin assignment (PLAZA 5.0)
Identifier: 16.5.8.4.1
Parent bin: RNA processing > RNA modification > mRNA methylation > N6-methylated AMP degradation

Genes assigned to this bin (1):
- evm.TU.AsparagusV1_06.204.V1.1
